# External stimuli response > toxic compounds > heavy metal

Organism: Gossypium hirsutum
Source: MapMan bin assignment (PLAZA 5.0)

External stimuli response > toxic compounds > heavy metal > metallothionein (24):
- Gohir.A01G063800
- Gohir.A01G222400
- Gohir.A04G029916
- Gohir.A04G030100
- Gohir.A04G030300
- Gohir.A04G082400
- Gohir.A04G112024
- Gohir.A11G284800
- Gohir.A11G326800
- Gohir.A13G224300
- Gohir.D01G011700
- Gohir.D01G050200
- Gohir.D01G211900
- Gohir.D04G121400
- Gohir.D04G152500
- Gohir.D05G355800
- Gohir.D05G356200
- Gohir.D05G356700
- Gohir.D05G356800
- Gohir.D11G297700
- Gohir.D11G345700
- Gohir.D13G229000
- Gohir.D13G229100
- Gohir.D13G229300

Identifier: 26.7.1
Parent bin: External stimuli response > toxic compounds
Child terms with annotated genes: External stimuli response > toxic compounds > heavy metal > metallothionein (24)
